EMBL GEMs Kineococcus radiotolerans SRS30216 ATCC BAA 149: Transport
Organism: Kineococcus radiotolerans SRS30216 ATCC BAA 149
88 reactions and 80 genes.
The model file names no subsystems; reactions are grouped by the subsystem or pathway that their identifiers have in BiGG, VMH, KEGG or MetaCyc, so a group may be only a fragment of its pathway.

1. 2 Phosphoglycolate transport inout via proton symport (2PGLYCt6)
   H+ [extracellular space] + 2-Phosphoglycolate [extracellular space] ⇌ 2-Phosphoglycolate [cytosol] + H+ [cytosol]

2. 3  AMP transport inout via proton symport (3AMPt6)
   3'-AMP [extracellular space] + H+ [extracellular space] ⇌ H+ [cytosol] + 3'-AMP [cytosol]

3. 3  CMP transport in via proton symport (3CMPt6)
   3'-cmp [extracellular space] + H+ [extracellular space] ⇌ H+ [cytosol] + 3'-cmp [cytosol]

4. Guanosine 3  phsophate transport inout via proton symport (3GMPt6)
   3'-GMP [extracellular space] + H+ [extracellular space] ⇌ H+ [cytosol] + 3'-GMP [cytosol]

5. 3  UMP transport in via proton symport (3UMPt6)
   3'-UMP [extracellular space] + H+ [extracellular space] ⇌ H+ [cytosol] + 3'-UMP [cytosol]

6. 4-hydroxy-L-threonine transport (4HTHRtex)
   4-Hydroxy-L-threonine [extracellular space] ⇌ 4-Hydroxy-L-threonine [periplasm]
   Genes: WP_012084637.1

7. L arabinitol transport via passive diffusion (ABTt_1)
   L Arabinitol [extracellular space] ⇌ L Arabinitol [cytosol]

8. ACYSBMNt
   Acetyl-cystine-bimane [cytosol] ⇌ Acetyl-cystine-bimane [extracellular space]

9. Adenosine transport in via proton symport (ADNt2)
   Adenosine [extracellular space] + H+ [extracellular space] → Adenosine [cytosol] + H+ [cytosol]
   Genes: WP_011981309.1

10. L-arabinose transport via ABC system (ARBabc), EC 3.6.3.17
   ATP [cytosol] + H2O [cytosol] + L-Arabinose [extracellular space] → ADP [cytosol] + L-Arabinose [cytosol] + H+ [cytosol] + Phosphate [cytosol]
   Genes: WP_012086709.1

11. L asparagine reversible transport via proton symport (ASNt2r)
   L-Asparagine [extracellular space] + H+ [extracellular space] ⇌ L-Asparagine [cytosol] + H+ [cytosol]
   Genes: WP_012085803.1

12. Beta Alanine transport in via proton symport (BALAt2r)
   Beta-Alanine [extracellular space] + H+ [extracellular space] → Beta-Alanine [cytosol] + H+ [cytosol]

13. BMNt
   Bimane [cytosol] ⇌ Bimane [extracellular space]

14. Butanesulfonate transport via ABC system (BUTSabc)
   ATP [cytosol] + H2O [cytosol] + Butanesulfonate [extracellular space] → ADP [cytosol] + H+ [cytosol] + Phosphate [cytosol] + Butanesulfonate [cytosol]
   Genes: WP_012084353.1 and WP_012085239.1 and WP_012085815.1

15. Cadmium transport out via ABC system (CD2abc1), EC 3.6.3.46
   ATP [cytosol] + Cadmium [cytosol] + H2O [cytosol] → ADP [cytosol] + H+ [cytosol] + Phosphate [cytosol] + Cadmium [extracellular space]
   Genes: WP_012085397.1

16. Choline transport via ABC system (CHLabc)
   ATP [cytosol] + H2O [cytosol] + Choline [extracellular space] → ADP [cytosol] + Choline [cytosol] + H+ [cytosol] + Phosphate [cytosol]
   Genes: WP_012084363.1 and WP_012084364.1 and WP_012084365.1 and WP_012084366.1

17. Chloride transport via proton antiport (2:1) (periplasm) (CLt3r_2)
   H+ [cytosol] + 2 Chloride [extracellular space] ⇌ 2 Chloride [cytosol] + H+ [extracellular space]

18. Cobalt (Co+2) transport via diffusion (extracellular to cytoplasm) (COBALTt5)
   Co2+ [cytosol] ⇌ Co2+ [extracellular space]
   Genes: WP_012086264.1

19. Cytosine transport in via proton symport (CSNt2)
   Cytosine [extracellular space] + H+ [extracellular space] → Cytosine [cytosol] + H+ [cytosol]
   Genes: WP_011981309.1

20. Cys Gly transport in via symport (CYSGLYt2ir)
   Cys-Gly [extracellular space] + H+ [extracellular space] → Cys-Gly [cytosol] + H+ [cytosol]

21. Dodecanoate transport via proton symport (DDCAt2pp)
   Dodecanoate (n-C12:0) [periplasm] + H+ [periplasm] → Dodecanoate (n-C12:0) [cytosol] + H+ [cytosol]
   Genes: WP_012086777.1

22. 1-deoxy-d-xyluose transport (DXYLUDtex)
   1-deoxy-D-xylulose [extracellular space] ⇌ 1-deoxy-D-xylulose [periplasm]
   Genes: WP_012084637.1

23. Ethanolamine transport inout via proton symport (ETHAt6)
   Ethanolamine [extracellular space] + H+ [extracellular space] → Ethanolamine [cytosol] + H+ [cytosol]
   Genes: WP_011981737.1

24. Ethanesulfonate transport via ABC system (ETHSabc)
   ATP [cytosol] + H2O [cytosol] + Ethanesulfonate [extracellular space] → ADP [cytosol] + H+ [cytosol] + Phosphate [cytosol] + Ethanesulfonate [cytosol]
   Genes: WP_012084353.1 and WP_012085239.1 and WP_012085815.1

25. Ferric iron uptake, plasma membrane (FE3t)
   Fe3+ [extracellular space] → Fe3+ [cytosol]
   Genes: WP_012086925.1 and WP_012086926.1 and WP_012086927.1

26. Formate transport in via proton symport (FORt2)
   Formate [extracellular space] + H+ [extracellular space] → Formate [cytosol] + H+ [cytosol]
   Genes: WP_011981770.1

27. D-fructose transport via PEP:Pyr PTS (FRUpts)
   Phosphoenolpyruvate [cytosol] + D-Fructose [extracellular space] → D-Fructose 1-phosphate [cytosol] + Pyruvate [cytosol]
   Genes: WP_041291877.1 or WP_041291878.1 or (WP_011981835.1 and WP_041291877.1)

28. D-fructose transport in via proton symport (periplasm) (FRUt3)
   D-Fructose [periplasm] + H+ [periplasm] → D-Fructose [cytosol] + H+ [cytosol]
   Genes: WP_012086784.1

29. Fumarate reversible transport via symport (FUMt2r)
   Fumarate [extracellular space] + H+ [extracellular space] ⇌ Fumarate [cytosol] + H+ [cytosol]
   Genes: WP_012085159.1

30. D galactose transport in via proton symport (GALt2)
   D-Galactose [extracellular space] + H+ [extracellular space] → D-Galactose [cytosol] + H+ [cytosol]
   Genes: WP_012084646.1

31. D-galacturonate transport via proton symport, reversible (GALURt2r)
   D-Galacturonate [extracellular space] + H+ [extracellular space] ⇌ D-Galacturonate [cytosol] + H+ [cytosol]

32. D-glucose transport via ABC system (GLCabc), EC 3.6.3.17
   ATP [cytosol] + H2O [cytosol] + D-Glucose [extracellular space] → ADP [cytosol] + D-Glucose [cytosol] + H+ [cytosol] + Phosphate [cytosol]
   Genes: WP_012084543.1 and WP_012084545.1 and WP_041292729.1

33. D gluconate transport via proton symport (GLCNt2ir)
   H+ [extracellular space] + D Gluconate [extracellular space] → H+ [cytosol] + D Gluconate [cytosol]
   Genes: WP_012086361.1

34. D-gluconate transport via proton symport, reversible (GLCNt2r)
   D-Gluconate [extracellular space] + H+ [extracellular space] ⇌ D-Gluconate [cytosol] + H+ [cytosol]
   Genes: WP_012086361.1

35. L-glutamine transport via ABC system (GLNabc), EC 3.6.3.21
   ATP [cytosol] + H2O [cytosol] + L-Glutamine [extracellular space] → ADP [cytosol] + L-Glutamine [cytosol] + H+ [cytosol] + Phosphate [cytosol]
   Genes: WP_012086092.1 and WP_012086093.1 and WP_012086095.1

36. L-glutamate transport via ABC system (GLUabc), EC 3.6.3.21
   ATP [cytosol] + H2O [cytosol] + L-Glutamate [extracellular space] → ADP [cytosol] + L-Glutamate [cytosol] + H+ [cytosol] + Phosphate [cytosol]
   Genes: WP_011981878.1 and WP_012084434.1

37. Glucan transport via ATP transporter (GLUCAN2abc)
   ATP [cytosol] + H2O [cytosol] + Beta-1,3/1,4-glucan (Barley, n=6, Glc beta1->3,4 Glc) [extracellular space] → ADP [cytosol] + H+ [cytosol] + Phosphate [cytosol] + Beta-1,3/1,4-glucan (Barley, n=6, Glc beta1->3,4 Glc) [cytosol]

38. Glucan transport via ATP transporter (GLUCANabc)
   ATP [cytosol] + H2O [cytosol] + Beta-1,3/1,4-glucan (Barley, n=4, Glc beta1->3,4 Glc) [extracellular space] → ADP [cytosol] + H+ [cytosol] + Phosphate [cytosol] + Beta-1,3/1,4-glucan (Barley, n=4, Glc beta1->3,4 Glc) [cytosol]

39. Glycine betaine transport via ABC system (GLYBabc)
   ATP [cytosol] + H2O [cytosol] + Glycine betaine [extracellular space] → ADP [cytosol] + Glycine betaine [cytosol] + H+ [cytosol] + Phosphate [cytosol]
   Genes: WP_012084363.1 and WP_012084364.1 and WP_012084365.1 and WP_012084366.1

40. Glycine betaine transport via proton symport, reversible (GLYBt2r)
   Glycine betaine [extracellular space] + H+ [extracellular space] ⇌ Glycine betaine [cytosol] + H+ [cytosol]
   Genes: WP_012084526.1

41. Sn-Glycerol 3-phosphate transport via ABC system (GLYC3Pabc), EC 3.6.3.20
   ATP [cytosol] + H2O [cytosol] + Glycerol 3-phosphate [extracellular space] → ADP [cytosol] + Glycerol 3-phosphate [cytosol] + H+ [cytosol] + Phosphate [cytosol]
   Genes: (WP_012084696.1 and WP_012086289.1 and WP_012086818.1) or (WP_012084746.1 and WP_012085390.1 and WP_012085391.1 and WP_012085392.1)

42. Hexadecanoate transport via proton symport (HDCAt2pp)
   H+ [periplasm] + Hexadecanoate (n-C16:0) [periplasm] → H+ [cytosol] + Hexadecanoate (n-C16:0) [cytosol]
   Genes: WP_012086547.1

43. Hexanesulfonate transport via ABC system (HEXSabc)
   ATP [cytosol] + H2O [cytosol] + Hexanesulfonate [extracellular space] → ADP [cytosol] + H+ [cytosol] + Phosphate [cytosol] + Hexanesulfonate [cytosol]
   Genes: WP_012084353.1 and WP_012085239.1 and WP_012085815.1

44. Inosine transport in via proton symport (INSt2)
   H+ [extracellular space] + Inosine [extracellular space] → H+ [cytosol] + Inosine [cytosol]
   Genes: WP_011981309.1

45. Inositol transport in via proton symport (INSTt2)
   H+ [extracellular space] + Myo-Inositol [extracellular space] ⇌ H+ [cytosol] + Myo-Inositol [cytosol]
   Genes: WP_012086188.1

46. Isethionate transport via ABC system (ISTNTabc)
   ATP [cytosol] + H2O [cytosol] + Isethionate [extracellular space] → ADP [cytosol] + H+ [cytosol] + Phosphate [cytosol] + Isethionate [cytosol]
   Genes: WP_012084353.1 and WP_012085239.1 and WP_012085815.1

47. Lactose transport via ABC system (import) (LCTSabc)
   ATP [cytosol] + H2O [cytosol] + Lactose [extracellular space] → ADP [cytosol] + H+ [cytosol] + Lactose [cytosol] + Phosphate [cytosol]
   Genes: (WP_012084698.1 and WP_012086098.1 and WP_083782013.1) or (WP_012085083.1 and WP_012085084.1 and WP_041292876.1)

48. L LACt3 (L_LACt3)
   L-Lactate [cytosol] + H+ [extracellular space] → H+ [cytosol] + L-Lactate [extracellular space]
   Genes: WP_083781974.1

49. Laminoribiose transport via ABC-transporter (LMN2abc)
   ATP [cytosol] + H2O [cytosol] + Laminaribiose [extracellular space] → ADP [cytosol] + H+ [cytosol] + Phosphate [cytosol] + Laminaribiose [cytosol]

50. L malate reversible transport via proton symport (MALt2r)
   H+ [extracellular space] + L-Malate [extracellular space] ⇌ H+ [cytosol] + L-Malate [cytosol]
   Genes: WP_012085159.1

51. Maltose transport via ABC system (MALTabc), EC 3.6.3.19
   ATP [cytosol] + H2O [cytosol] + Maltose [extracellular space] → ADP [cytosol] + H+ [cytosol] + Maltose [cytosol] + Phosphate [cytosol]
   Genes: WP_012084543.1 and WP_012084545.1 and WP_041292729.1

52. MALTHPabc
   ATP [cytosol] + H2O [cytosol] + Maltoheptaose [extracellular space] → ADP [cytosol] + H+ [cytosol] + Maltoheptaose [cytosol] + Phosphate [cytosol]
   Genes: WP_012084543.1 and WP_012084545.1 and WP_041292729.1

53. L-methionine transport via ABC system (METabc)
   ATP [cytosol] + H2O [cytosol] + L-Methionine [extracellular space] → ADP [cytosol] + H+ [cytosol] + L-Methionine [cytosol] + Phosphate [cytosol]
   Genes: WP_012085834.1 and WP_012086622.1 and WP_083782274.1

54. Magnesium transport in/out via permease (no H+) (MGt5)
   Magnesium [extracellular space] → Magnesium [cytosol]
   Genes: WP_012084500.1 or WP_012086264.1

55. Manganese transport via ABC system (MNabc), EC 3.6.3.35
   ATP [cytosol] + H2O [cytosol] + Mn2+ [extracellular space] → ADP [cytosol] + H+ [cytosol] + Mn2+ [cytosol] + Phosphate [cytosol]
   Genes: WP_012085448.1 and WP_012085450.1 and WP_012087393.1

56. Manganese transport in via proton symport (MNt2)
   H+ [extracellular space] + Mn2+ [extracellular space] → H+ [cytosol] + Mn2+ [cytosol]
   Genes: WP_012085229.1

57. Methanesulfonate transport via ABC system (MSO3abc)
   ATP [cytosol] + H2O [cytosol] + Methanesulfonate [extracellular space] → ADP [cytosol] + H+ [cytosol] + Methanesulfonate [cytosol] + Phosphate [cytosol]
   Genes: WP_012084353.1 and WP_012085239.1 and WP_012085815.1

58. Sodium proton antiporter (H:NA is 2) (NAt3_2)
   Sodium [cytosol] + 2 H+ [extracellular space] → 2 H+ [cytosol] + Sodium [extracellular space]
   Genes: WP_012085483.1

59. Nickel transport via ABC system (NIabc), EC 3.6.3.24
   ATP [cytosol] + H2O [cytosol] + Nickel [extracellular space] → ADP [cytosol] + H+ [cytosol] + Nickel [cytosol] + Phosphate [cytosol]
   Genes: WP_012087208.1

60. Nitrate transport in via proton symport (NO3t2)
   H+ [extracellular space] + Nitrate [extracellular space] → H+ [cytosol] + Nitrate [cytosol]

61. O-antigen unit (O5) translocase (OAO5t3pp)
   H+ [periplasm] + Undecaprenyl diphosphate galactose-rhamnose-mannose-abequose-acetyl [cytosol] → H+ [cytosol] + Undecaprenyl diphosphate galactose-rhamnose-mannose-abequose-acetyl [periplasm]

62. O-antigen unit (O5) translocase (OAO5t3ex)
   Undecaprenyl diphosphate galactose-rhamnose-mannose-abequose-acetyl [periplasm] → Undecaprenyl diphosphate galactose-rhamnose-mannose-abequose-acetyl [extracellular space]

63. Octadecenoate transport via proton symport (OCDCEAt2pp)
   H+ [periplasm] + Octadecenoate (n-C18:1) [periplasm] → H+ [cytosol] + Octadecenoate (n-C18:1) [cytosol]

64. Phosphate transport via ABC system (PIabc), EC 3.6.3.27
   ATP [cytosol] + H2O [cytosol] + Phosphate [extracellular space] → ADP [cytosol] + H+ [cytosol] + 2 Phosphate [cytosol]
   Genes: WP_012084791.1

65. L-proline transport via ABC system (PROabc)
   ATP [cytosol] + H2O [cytosol] + L-Proline [extracellular space] → ADP [cytosol] + H+ [cytosol] + Phosphate [cytosol] + L-Proline [cytosol]
   Genes: WP_012084363.1 and WP_012084364.1 and WP_012084365.1 and WP_012084366.1

66. Raffinose transport in via proton symport (RAFFINt2)
   H+ [extracellular space] + Raffinose [extracellular space] → H+ [cytosol] + Raffinose [cytosol]

67. D-ribose transport via ABC system (RIBabc), EC 3.6.3.17
   ATP [cytosol] + H2O [cytosol] + D-Ribose [extracellular space] → ADP [cytosol] + H+ [cytosol] + Phosphate [cytosol] + D-Ribose [cytosol]
   Genes: WP_012084543.1 and WP_012084545.1 and WP_041292729.1

68. SKMt2
   H+ [extracellular space] + Shikimate [extracellular space] ⇌ H+ [cytosol] + Shikimate [cytosol]
   Genes: WP_012087009.1

69. Sulfate transport in via proton symport (SO4t2)
   H+ [extracellular space] + Sulfate [extracellular space] → H+ [cytosol] + Sulfate [cytosol]
   Genes: WP_012085119.1

70. Sulfoacetate transport via ABC system (SULAabc)
   ATP [cytosol] + H2O [cytosol] + Sulfoacetate [extracellular space] → ADP [cytosol] + H+ [cytosol] + Phosphate [cytosol] + Sulfoacetate [cytosol]
   Genes: WP_012084353.1 and WP_012085239.1 and WP_012085815.1

71. Taurine transport via ABC system (TAURabc), EC 3.6.3.36
   ATP [cytosol] + H2O [cytosol] + Taurine [extracellular space] → ADP [cytosol] + H+ [cytosol] + Phosphate [cytosol] + Taurine [cytosol]
   Genes: WP_012084353.1 and WP_012085239.1 and WP_012085815.1

72. Thiamine transport via ABC system (THMabc)
   ATP [cytosol] + H2O [cytosol] + Thiamin [extracellular space] → ADP [cytosol] + H+ [cytosol] + Phosphate [cytosol] + Thiamin [cytosol]

73. L threonine reversible transport via proton symport (THRt2r)
   H+ [extracellular space] + L-Threonine [extracellular space] ⇌ H+ [cytosol] + L-Threonine [cytosol]
   Genes: WP_083782220.1

74. Trehalose  transport via ABC system (TREabc)
   ATP [cytosol] + H2O [cytosol] + Trehalose [extracellular space] → ADP [cytosol] + H+ [cytosol] + Phosphate [cytosol] + Trehalose [cytosol]
   Genes: WP_012084543.1 and WP_012084545.1 and WP_041292729.1

75. Tetradecanoate transport via proton symport (TTDCAt2pp)
   H+ [periplasm] + Tetradecanoate (n-C14:0) [periplasm] → H+ [cytosol] + Tetradecanoate (n-C14:0) [cytosol]
   Genes: WP_012086777.1

76. Uracil transport in via proton symport (URAt2)
   H+ [extracellular space] + Uracil [extracellular space] → H+ [cytosol] + Uracil [cytosol]
   Genes: WP_012085217.1 or WP_012085976.1

77. Urate permease (URATEt_1)
   H+ [extracellular space] + Urate [extracellular space] ⇌ H+ [cytosol] + Urate [cytosol]

78. Xylotriose ABC transport (XYL3abc)
   ATP [cytosol] + H2O [cytosol] + Xylotriose [extracellular space] → ADP [cytosol] + H+ [cytosol] + Phosphate [cytosol] + Xylotriose [cytosol]

79. D-xylose transport via ABC system (XYLabc)
   ATP [cytosol] + H2O [cytosol] + D-Xylose [extracellular space] → ADP [cytosol] + H+ [cytosol] + Phosphate [cytosol] + D-Xylose [cytosol]
   Genes: (WP_011981915.1 and WP_012086512.1 and WP_041293313.1) or (WP_012084472.1 and WP_012087345.1 and WP_012087346.1) or (WP_012084543.1 and WP_012084545.1 and WP_041292729.1)

80. Oligo-xylan ABC transport (XYLANabc)
   ATP [cytosol] + H2O [cytosol] + Xylan (4 backbone units, 1 glcur side chain) [extracellular space] → ADP [cytosol] + H+ [cytosol] + Phosphate [cytosol] + Xylan (4 backbone units, 1 glcur side chain) [cytosol]

81. Xylobiose ABC transport (XYLBabc)
   ATP [cytosol] + H2O [cytosol] + Xylobiose [extracellular space] → ADP [cytosol] + H+ [cytosol] + Phosphate [cytosol] + Xylobiose [cytosol]

82. Cadminum transport out via antiport (CD2t4)
   Cadmium [cytosol] + H+ [extracellular space] + Potassium [extracellular space] → H+ [cytosol] + Potassium [cytosol] + Cadmium [extracellular space]
   Genes: WP_012002019.1

83. NAKtr
   Potassium [cytosol] + Sodium [extracellular space] → Sodium [cytosol] + Potassium [extracellular space]
   Genes: WP_012084744.1

84. Potassium ABC transporter (Kabc), EC 3.6.3.12
   ATP [cytosol] + H2O [cytosol] + Potassium [extracellular space] → ADP [cytosol] + H+ [cytosol] + Potassium [cytosol] + Phosphate [cytosol]
   Genes: WP_012084642.1 and WP_012084643.1 and WP_012084644.1

85. Zinc transport out via antiport (ZN2t4)
   Zinc [cytosol] + H+ [extracellular space] + Potassium [extracellular space] → H+ [cytosol] + Potassium [cytosol] + Zinc [extracellular space]
   Genes: WP_012002019.1

86. Zinc transport via ABC system (ZNabc), EC 3.6.3.5
   ATP [cytosol] + H2O [cytosol] + Zinc [extracellular space] → ADP [cytosol] + H+ [cytosol] + Phosphate [cytosol] + Zinc [cytosol]
   Genes: WP_012085448.1 and WP_012085450.1 and WP_012087393.1

87. Copper transport via ABC system (Cuabc), EC 3.6.3.4
   ATP [cytosol] + H2O [cytosol] + Cu2+ [extracellular space] → ADP [cytosol] + Cu2+ [cytosol] + H+ [cytosol] + Phosphate [cytosol]
   Genes: WP_012084883.1

88. Copper export via ATPase (Cut1), EC 3.6.3.4
   ATP [cytosol] + Cu2+ [cytosol] + H2O [cytosol] → ADP [cytosol] + H+ [cytosol] + Phosphate [cytosol] + Cu2+ [extracellular space]
   Genes: WP_012001996.1 or WP_012084883.1 or WP_012085397.1

Genes: WP_012084637.1, WP_011981309.1, WP_012086709.1, WP_012085803.1, WP_012084353.1, WP_012085239.1, WP_012085815.1, WP_012085397.1, WP_012002019.1, WP_012084363.1, WP_012084364.1, WP_012084365.1, WP_012084366.1, WP_012086264.1, WP_012084883.1, WP_012001996.1, WP_012086777.1, WP_011981737.1, WP_012086925.1, WP_012086926.1, WP_012086927.1, WP_011981770.1, WP_041291877.1, WP_041291878.1, WP_011981835.1, WP_012086784.1, WP_012085159.1, WP_012084646.1, WP_012084543.1, WP_012084545.1, WP_041292729.1, WP_012086361.1, WP_012086092.1, WP_012086093.1, WP_012086095.1, WP_011981878.1, WP_012084434.1, WP_012084526.1, WP_012084696.1, WP_012086289.1, WP_012086818.1, WP_012084746.1, WP_012085390.1, WP_012085391.1, WP_012085392.1, WP_012086547.1, WP_012086188.1, WP_012084642.1, WP_012084643.1, WP_012084644.1, WP_012084698.1, WP_012086098.1, WP_083782013.1, WP_012085083.1, WP_012085084.1, WP_041292876.1, WP_083781974.1, WP_012085834.1, WP_012086622.1, WP_083782274.1, WP_012084500.1, WP_012085448.1, WP_012085450.1, WP_012087393.1, WP_012085229.1, WP_012084744.1, WP_012085483.1, WP_012087208.1, WP_012084791.1, WP_012087009.1, WP_012085119.1, WP_083782220.1, WP_012085217.1, WP_012085976.1, WP_011981915.1, WP_012086512.1, WP_041293313.1, WP_012084472.1, WP_012087345.1, WP_012087346.1